# Histidine metabolism - Klebsiella sp. CTHL.F3a
KEGG pathway klc00340
Organism: Klebsiella sp. CTHL.F3a (Prokaryotes > Bacteria > Enterobacteria > Klebsiella)
The steps and any description are KEGG's general ones. This genome's genes are matched to them by orthology.
Class: Metabolism > Amino acid metabolism

[Histidine biosynthesis, PRPP => histidine (module M00026, complete in this genome)]
Step 1: 5-Phospho-alpha-D-ribose 1-diphosphate <=> 1-(5-Phospho-D-ribosyl)-ATP. 1-(5-Phospho-D-ribosyl)-ATP + Diphosphate <=> ATP + 5-Phospho-alpha-D-ribose 1-diphosphate (R01071, EC 2.4.2.17). Catalysed by ATP phosphoribosyltransferase: hisG (K7H21_09475).
Step 2: 1-(5-Phospho-D-ribosyl)-ATP => Phosphoribosyl-AMP. 1-(5-Phospho-D-ribosyl)-ATP + H2O <=> Phosphoribosyl-AMP + Diphosphate (R04035, EC 3.6.1.31). Catalysed by phosphoribosyl-AMP cyclohydrolase / phosphoribosyl-ATP pyrophosphohydrolase: hisIE (K7H21_09440).
Step 3: Phosphoribosyl-AMP => 5-(5-Phospho-D-ribosylaminoformimino)-1-(5-phosphoribosyl)-imidazole-4-carboxamide. Phosphoribosyl-AMP + H2O <=> 5-(5-Phospho-D-ribosylaminoformimino)-1-(5-phosphoribosyl)-imidazole-4-carboxamide (R04037, EC 3.5.4.19). Catalysed by phosphoribosyl-AMP cyclohydrolase / phosphoribosyl-ATP pyrophosphohydrolase: hisIE.
Step 4: 5-(5-Phospho-D-ribosylaminoformimino)-1-(5-phosphoribosyl)-imidazole-4-carboxamide <=> N-(5'-Phospho-D-1'-ribulosylformimino)-5-amino-1-(5''-phospho-D-ribosyl)-4-imidazolecarboxamide (R04640, EC 5.3.1.16). Catalysed by phosphoribosylformimino-5-aminoimidazole carboxamide ribotide isomerase: hisA (K7H21_09450).
Step 5: N-(5'-Phospho-D-1'-ribulosylformimino)-5-amino-1-(5''-phospho-D-ribosyl)-4-imidazolecarboxamide => D-erythro-1-(Imidazol-4-yl)glycerol 3-phosphate. N-(5'-Phospho-D-1'-ribulosylformimino)-5-amino-1-(5''-phospho-D-ribosyl)-4-imidazolecarboxamide + L-Glutamine <=> D-erythro-1-(Imidazol-4-yl)glycerol 3-phosphate + 1-(5'-Phosphoribosyl)-5-amino-4-imidazolecarboxamide + L-Glutamate (R04558, EC 4.3.2.10). Catalysed by imidazole glycerol-phosphate synthase subunit HisF: hisF (K7H21_09445); imidazole glycerol-phosphate synthase subunit HisH: hisH (K7H21_09455).
Step 6: D-erythro-1-(Imidazol-4-yl)glycerol 3-phosphate => 3-(Imidazol-4-yl)-2-oxopropyl phosphate. D-erythro-1-(Imidazol-4-yl)glycerol 3-phosphate <=> 3-(Imidazol-4-yl)-2-oxopropyl phosphate + H2O (R03457, EC 4.2.1.19). Catalysed by imidazoleglycerol-phosphate dehydratase / histidinol-phosphatase: hisB (K7H21_09460).
Step 7: 3-(Imidazol-4-yl)-2-oxopropyl phosphate <=> L-Histidinol phosphate. L-Histidinol phosphate + 2-Oxoglutarate <=> 3-(Imidazol-4-yl)-2-oxopropyl phosphate + L-Glutamate (R03243, EC 2.6.1.9). Catalysed by histidinol-phosphate aminotransferase: hisC (K7H21_09465), K7H21_09945.
Step 8: L-Histidinol phosphate => L-Histidinol. L-Histidinol phosphate + H2O <=> L-Histidinol + Orthophosphate (R03013, EC 3.1.3.15). Catalysed by imidazoleglycerol-phosphate dehydratase / histidinol-phosphatase: hisB.
Step 9: L-Histidinol => L-Histidinal. L-Histidinol + NAD+ <=> L-Histidinal + NADH + H+ (R03012, EC 1.1.1.23). Catalysed by histidinol dehydrogenase: hisD (K7H21_09470).
Step 10: L-Histidinal => L-Histidine. L-Histidinal + H2O + NAD+ <=> L-Histidine + NADH + H+ (R01163, EC 1.1.1.23). Catalysed by histidinol dehydrogenase: hisD.

[Histidine degradation, histidine => N-formiminoglutamate => glutamate (module M00045, complete in this genome)]
Step 1: L-Histidine => Urocanate. L-Histidine <=> Urocanate + Ammonia (R01168, EC 4.3.1.3). Catalysed by histidine ammonia-lyase: K7H21_09950, hutH (K7H21_19260).
Step 2: Urocanate => 4-Imidazolone-5-propanoate. 4-Imidazolone-5-propanoate <=> Urocanate + H2O (R02914, EC 4.2.1.49). Catalysed by urocanate hydratase: hutU (K7H21_19265).
Step 3: 4-Imidazolone-5-propanoate => N-Formimino-L-glutamate. 4-Imidazolone-5-propanoate + H2O <=> N-Formimino-L-glutamate (R02288, EC 3.5.2.7). Catalysed by imidazolonepropionase: hutI (K7H21_19285).
Step 4: N-Formimino-L-glutamate => N-Formyl-L-glutamate. Reaction R02286. No gene is listed for this step.
Step 5: N-Formyl-L-glutamate => L-Glutamate. Reaction R00525. No gene is listed for this step.
  Alternative to steps 4-5: N-Formimino-L-glutamate => L-Glutamate. N-Formimino-L-glutamate + H2O <=> L-Glutamate + Formamide (R02285, EC 3.5.3.8). Catalysed by formiminoglutamase: hutG (K7H21_19280).

[Further reactions]
  L-Glutamate + L-Cysteine => gamma-L-Glutamyl-L-cysteine. ATP + L-Glutamate + L-Cysteine <=> ADP + Orthophosphate + gamma-L-Glutamyl-L-cysteine (R00894, EC 6.3.2.2). Catalysed by glutamate---cysteine ligase: gshA (K7H21_06145).

[Modules complete in this genome]
  Histidine biosynthesis, PRPP => histidine (M00026)
  Histidine degradation, histidine => N-formiminoglutamate => glutamate (M00045)
